Thiamine diphosphate biosynthesis in Neolewinella aquimaris

Class: Cofactor biosynthesis. Proteins placed by automatic annotation (unreviewed entries).

Sub-pathway: thiamine diphosphate from thiamine phosphate
Step 1 of 1: thiamine-phosphate kinase (EC 2.7.4.16). Genes: thiL (GGR28_002138, A0A840E6D5)
  thiamine phosphate + ATP = thiamine diphosphate + ADP [RHEA:15913]
